Organism: Homo sapiens

Components:
SOCS3 (Suppressor of cytokine signaling 3, UniProt O14543)
ELOC (Elongin-C, UniProt Q15369)
ELOB (Elongin-B, UniProt Q15370)
AMBRA1 (Activating molecule in BECN1-regulated autophagy protein 1, UniProt Q9C0C7)

hu.MAP: huMAP3_03188.1
Evidence: machine learning method evidence used in automatic assertion (ECO:0008004)

Complex: Predicted complex AMBRA1-ELOB-ELOC-SOCS3
Complex Portal accession: CPX-25334